# Cagra.0448s0013 targets

Organism: Capsella grandiflora
Source: PlantRegMap
Method: promoter scan with the factor's binding motif, no further support

Genes with the motif in their promoter (168):
Cagra.0447s0013, Cagra.4138s0045, Cagra.0147s0046, Cagra.4082s0033, Cagra.0853s0007, Cagra.1968s0130, Cagra.3754s0001, Cagra.0417s0003, Cagra.0026s0062, Cagra.4354s0029, Cagra.3930s0010, Cagra.0860s0011, Cagra.0736s0035, Cagra.4395s0225, Cagra.0334s0015, Cagra.0906s0017, Cagra.0248s0081, Cagra.1013s0041, Cagra.4698s0003, Cagra.1619s0002, Cagra.1533s0008, Cagra.0483s0009, Cagra.1317s0071, Cagra.0104s0002, Cagra.1822s0081,
Cagra.0779s0015, Cagra.1961s0031, Cagra.28087s0001, Cagra.3126s0011, Cagra.2625s0002, Cagra.6673s0001, Cagra.3501s0163, Cagra.1619s0009, Cagra.1822s0009, Cagra.2104s0030, Cagra.5641s0015, Cagra.1085s0035, Cagra.8996s0011, Cagra.1085s0082, Cagra.1504s0002, Cagra.2440s0001, Cagra.18459s0005, Cagra.2374s0007, Cagra.1508s0124, Cagra.1961s0035, Cagra.1707s0021, Cagra.1209s0010, Cagra.0818s0001, Cagra.1695s0012, Cagra.0909s0007,
Cagra.0134s0013, Cagra.0117s0016, Cagra.1681s0011, Cagra.6981s0004, Cagra.0909s0031, Cagra.23916s0004, Cagra.6160s0027, Cagra.0043s0010, Cagra.0004s0013, Cagra.2098s0052, Cagra.5163s0006, Cagra.1561s0059, Cagra.2848s0057, Cagra.0712s0014, Cagra.1642s0023, Cagra.0228s0003, Cagra.10726s0016, Cagra.1968s0082, Cagra.7127s0003, Cagra.1671s0232, Cagra.0334s0003, Cagra.0925s0014, Cagra.1671s0010, Cagra.0483s0008, Cagra.0876s0027,
Cagra.1671s0002, Cagra.12607s0005, Cagra.3517s0005, Cagra.9566s0007, Cagra.0534s0024, Cagra.3517s0003, Cagra.0179s0032, Cagra.1517s0037, Cagra.0404s0008, Cagra.1681s0012, Cagra.5641s0052, Cagra.0338s0003, Cagra.0301s0006, Cagra.5414s0015, Cagra.5641s0051, Cagra.3364s0021, Cagra.5647s0017, Cagra.1968s0129, Cagra.1268s0048, Cagra.6788s0005, Cagra.1090s0004, Cagra.0888s0035, Cagra.13596s0008, Cagra.0456s0001, Cagra.4431s0003,
Cagra.3706s0013, Cagra.0568s0056, Cagra.1681s0018, Cagra.0906s0026, Cagra.0448s0052, Cagra.12113s0005, Cagra.3834s0003, Cagra.0926s0035, Cagra.0402s0018, Cagra.0888s0016, Cagra.0007s0017, Cagra.1013s0059, Cagra.0562s0025, Cagra.0612s0046, Cagra.0448s0051, Cagra.21079s0008, Cagra.0712s0005, Cagra.12114s0001, Cagra.7865s0018, Cagra.14002s0007, Cagra.7290s0001, Cagra.2925s0003, Cagra.3651s0007, Cagra.4960s0002, Cagra.0993s0105,
Cagra.14571s0010, Cagra.0860s0012, Cagra.0179s0014, Cagra.0202s0004, Cagra.0407s0009, Cagra.3356s0064, Cagra.0605s0071, Cagra.6943s0002, Cagra.9162s0002, Cagra.2098s0051, Cagra.7570s0001, Cagra.0210s0012, Cagra.1663s0002, Cagra.0133s0023, Cagra.1655s0002, Cagra.1533s0004, Cagra.9598s0004, Cagra.3628s0008, Cagra.1671s0027, Cagra.4690s0001, Cagra.2197s0002, Cagra.0338s0013, Cagra.2438s0034, Cagra.0716s0083, Cagra.0799s0018,
Cagra.11801s0001, Cagra.1561s0060, Cagra.1671s0394, Cagra.14142s0003, Cagra.2438s0014, Cagra.0664s0071, Cagra.0117s0012, Cagra.6372s0003, Cagra.0897s0068, Cagra.4003s0001, Cagra.2007s0008, Cagra.2007s0061, Cagra.2991s0022, Cagra.3807s0065, Cagra.1995s0005, Cagra.4395s0217, Cagra.3527s0044, Cagra.0542s0001
